L-arginine biosynthesis in Intestinibaculum porci

Class: Amino-acid biosynthesis. Proteins placed by automatic annotation (unreviewed entries).

Sub-pathway: N(2)-acetyl-L-ornithine from L-glutamate
Step 1 of 4: amino-acid N-acetyltransferase (EC 2.3.1.1); glutamate N-acetyltransferase (EC 2.3.1.35). Genes: argJ (SG0102_01350, A0A3G9JH12)
  L-glutamate + acetyl-CoA = N-acetyl-L-glutamate + CoA + H(+) [RHEA:24292]
  N(2)-acetyl-L-ornithine + L-glutamate = N-acetyl-L-glutamate + L-ornithine [RHEA:15349]
Step 2 of 4: acetylglutamate kinase (EC 2.7.2.8). Genes: argB (SG0102_01360, A0A3G9J3N7)
  N-acetyl-L-glutamate + ATP = N-acetyl-L-glutamyl 5-phosphate + ADP [RHEA:14629]
Step 3 of 4: N-acetyl-gamma-glutamyl-phosphate reductase (EC 1.2.1.38). Genes: argC (SG0102_01340, A0A3G9J1Z4)
  N-acetyl-L-glutamate 5-semialdehyde + phosphate + NADP(+) = N-acetyl-L-glutamyl 5-phosphate + NADPH + H(+) [RHEA:21588]
Step 4 of 4: acetylornithine transaminase (EC 2.6.1.11). Genes: argD (SG0102_25480, A0A3G9JXT8)
  N(2)-acetyl-L-ornithine + 2-oxoglutarate = N-acetyl-L-glutamate 5-semialdehyde + L-glutamate [RHEA:18049]

Sub-pathway: carbamoyl phosphate from bicarbonate
Step 1 of 1: carbamoyl-phosphate synthase (glutamine-hydrolyzing) (EC 6.3.5.5). Genes: carA (SG0102_01850, A0A3G9JH59)
  hydrogencarbonate + L-glutamine + 2 ATP + H2O = carbamoyl phosphate + L-glutamate + 2 ADP + phosphate + 2 H(+) [RHEA:18633]
  L-glutamine + H2O = L-glutamate + NH4(+) [RHEA:15889]
Step 1 of 1: carbamoyl-phosphate synthase (glutamine-hydrolyzing) (EC 6.3.5.5); carbamoyl-phosphate synthase (ammonia) (EC 6.3.4.16). Genes: carB1 (SG0102_01860, A0A3G9J3T8)
  hydrogencarbonate + L-glutamine + 2 ATP + H2O = carbamoyl phosphate + L-glutamate + 2 ADP + phosphate + 2 H(+) [RHEA:18633]
  hydrogencarbonate + NH4(+) + 2 ATP = carbamoyl phosphate + 2 ADP + phosphate + 2 H(+) [RHEA:18029]

Sub-pathway: L-arginine from L-ornithine and carbamoyl phosphate
Step 2 of 3: argininosuccinate synthase (EC 6.3.4.5). Genes: argG (SG0102_01320, A0A3G9JLY4)
  L-citrulline + L-aspartate + ATP = 2-(N(omega)-L-arginino)succinate + AMP + diphosphate + H(+) [RHEA:10932]
Step 3 of 3: argininosuccinate lyase (EC 4.3.2.1). Genes: argH (SG0102_01330, A0A3G9JQ68)
  2-(N(omega)-L-arginino)succinate = fumarate + L-arginine [RHEA:24020]
